Organism: Acinetobacter celticus. Proteins placed by automatic annotation (unreviewed entries).

Member: molybdopterin synthase (EC 2.8.1.12). Genes: BBP83_04295 (A0A1C3CXP9)
  2 [molybdopterin-synthase sulfur-carrier protein]-C-terminal-Gly-aminoethanethioate + cyclic pyranopterin phosphate + H2O = molybdopterin + 2 [molybdopterin-synthase sulfur-carrier protein]-C-terminal Gly-Gly + 2 H(+) [RHEA:26333]
Member: molybdopterin molybdotransferase (EC 2.10.1.1). Genes: BBP83_04285 (A0A1C3CYQ3)
  adenylyl-molybdopterin + molybdate = Mo-molybdopterin + AMP + H(+) [RHEA:35047]
Member: GTP 3',8-cyclase (EC 4.1.99.22). Genes: moaA (BBP83_04305, A0A1C3CXZ4)
  GTP + AH2 + S-adenosyl-L-methionine = (8S)-3',8-cyclo-7,8-dihydroguanosine 5'-triphosphate + 5'-deoxyadenosine + L-methionine + A + H(+) [RHEA:49576]
Other members. Genes: BBP83_04290 (A0A1C3CY06)

Pathway: molybdopterin biosynthesis (cofactor biosynthesis) in Acinetobacter celticus.
